A KEGG organism pathway
Organism: Staphylococcus carnosus subsp. carnosus (Prokaryotes > Bacteria > Bacilli > Staphylococcus)
The steps and any description are KEGG's general ones. This genome's genes are matched to them by orthology.

Genes:
* eno (SCA_0428): 2-phospho-D-glycerate hydrolase (enolase) [K01689; EC 4.2.1.11]
* pnpA (SCA_0914): polyribonucleotide nucleotidyltransferase [K00962; EC 2.7.7.8]
* rnr (SCA_0432): putative ribonuclease R [K12573; EC 3.1.13.1]
* SCA_1581: putative helicase [K05592; EC 5.6.2.7]
* recQ (SCA_0368): DNA helicase recQ [K03654; EC 5.6.2.4]
* SCA_1113: putative ATP-dependent DNA helicase [K03654; EC 5.6.2.4]
* rho (SCA_1624): transcription termination factor Rho [K03628]
* SCA_0927: putative exported protein [K18682; EC 3.1.-.-]
* SCA_0713: putative hydrolase of the metallo-beta-lactamase superfamily [K12574; EC 3.1.-.-]
* SCA_0915: putative hydrolase of the metallo-beta-lactamase superfamily [K12574; EC 3.1.-.-]
* pfk (SCA_1304): 6-phosphofructokinase [K00850; EC 2.7.1.11]
* dnaK (SCA_1202): chaperone protein DnaK (Hsp70) [K04043]
* groEL (SCA_1540): GroEL protein [K04077; EC 5.6.1.7]
* SCA_0953: putative Hfq protein [K03666]
* ppk (SCA_1945): polyphosphate kinase [K00937; EC 2.7.4.1]

Name of this pathway: RNA degradation - Staphylococcus carnosus subsp. carnosus
KEGG pathway sca03018
Class: Genetic Information Processing > Folding, sorting and degradation

The correct processing, quality control and turnover of cellular RNA molecules are critical to many aspects in the expression of genetic information. In eukaryotes, two major pathways of mRNA decay exist and both pathways are initiated by poly(A) shortening of the mRNA. In the 5' to 3' pathway, this is followed by decapping which then permits the 5' to 3' exonucleolytic degradation of transcripts. In the 3' to 5' pathway, the exosome, a large multisubunit complex, plays a key role. The exosome exists in archaeal cells, too. In bacteria, endoribonuclease E, a key enzyme involved in RNA decay and processing, organizes a protein complex called degradosome. RNase E or R interacts with the phosphate-dependent exoribonuclease polynucleotide phosphorylase, DEAD-box helicases, and additional factors in the RNA-degrading complex.
